A KEGG organism pathway
Organism: Henningerozyma blattae (Eukaryotes > Fungi > Ascomycetes > Saccharomycetes)
Genes are placed on KEGG's reference pathway by orthology. The organism may not use every step.

Reaction sequence 1 (genes listed for only part of it)
1) 4-Hydroxybenzoate + all-trans-Polyprenyl diphosphate => 4-Hydroxy-3-polyprenylbenzoate. all-trans-Polyprenyl diphosphate + 4-Hydroxybenzoate <=> 4-Hydroxy-3-polyprenylbenzoate + Diphosphate (R05000, EC 2.5.1.39). Catalysed by 4-hydroxybenzoate polyprenyltransferase: TBLA0F00510 (TBLA_0F00510).
2) 4-Hydroxy-3-polyprenylbenzoate => 3,4-Dihydroxy-5-polyprenylbenzoate. 4-Hydroxy-3-polyprenylbenzoate + 2 Reduced [2Fe-2S] ferredoxin + Oxygen + 2 H+ <=> 3,4-Dihydroxy-5-polyprenylbenzoate + 2 Oxidized [2Fe-2S] ferredoxin + H2O (R08770, EC 1.14.15.45). Catalysed by 4-hydroxy-3-polyprenylbenzoate 5-hydroxylase / 2-methoxy-6-polyprenylphenol 4-hydroxylase: TBLA0A05650 (TBLA_0A05650).
3) 3,4-Dihydroxy-5-polyprenylbenzoate => 3-Methoxy-4-hydroxy-5-polyprenylbenzoate. 3,4-Dihydroxy-5-polyprenylbenzoate + S-Adenosyl-L-methionine <=> 3-Methoxy-4-hydroxy-5-polyprenylbenzoate + S-Adenosyl-L-homocysteine (R08771, EC 2.1.1.114). Catalysed by polyprenyldihydroxybenzoate methyltransferase / 3-demethylubiquinol 3-O-methyltransferase: TBLA0B02330 (TBLA_0B02330).
4) 3-Methoxy-4-hydroxy-5-polyprenylbenzoate => 2-Polyprenyl-6-methoxyphenol. 3-Methoxy-4-hydroxy-5-polyprenylbenzoate <=> 2-Polyprenyl-6-methoxyphenol + CO2 (R08772, EC 4.1.1.130). Catalysed by 4-hydroxy-3-methoxy-5-polyprenylbenzoate decarboxylase: TBLA0H00770 (TBLA_0H00770).
5) 2-Polyprenyl-6-methoxyphenol => 2-Methoxy-6-all-trans-polyprenyl-1,4-benzoquinol. 2-Polyprenyl-6-methoxyphenol + 2 Reduced [2Fe-2S] ferredoxin + Oxygen + 2 H+ <=> 2-Methoxy-6-all-trans-polyprenyl-1,4-benzoquinol + 2 Oxidized [2Fe-2S] ferredoxin + H2O (R13426, EC 1.14.15.46). Catalysed by 4-hydroxy-3-polyprenylbenzoate 5-hydroxylase / 2-methoxy-6-polyprenylphenol 4-hydroxylase: TBLA0A05650.
6) 2-Methoxy-6-all-trans-polyprenyl-1,4-benzoquinol => 5-Methoxy-2-methyl-3-(all-trans-polyprenyl)benzene-1,4-diol. S-Adenosyl-L-methionine + 2-Methoxy-6-all-trans-polyprenyl-1,4-benzoquinol <=> S-Adenosyl-L-homocysteine + 5-Methoxy-2-methyl-3-(all-trans-polyprenyl)benzene-1,4-diol (R09737, EC 2.1.1.201). Catalysed by 2-methoxy-6-polyprenyl-1,4-benzoquinol methylase: TBLA0D03210 (TBLA_0D03210).
7) 5-Methoxy-2-methyl-3-(all-trans-polyprenyl)benzene-1,4-diol <=> 2-Polyprenyl-3-methyl-6-methoxy-1,4-benzoquinone. Reaction R13456. No gene is listed for this step.
8) 2-Polyprenyl-3-methyl-6-methoxy-1,4-benzoquinone => 2-Polyprenyl-3-methyl-5-hydroxy-6-methoxy-1,4-benzoquinone. 2-Polyprenyl-3-methyl-6-methoxy-1,4-benzoquinone + NADH + Oxygen <=> 2-Polyprenyl-3-methyl-5-hydroxy-6-methoxy-1,4-benzoquinone + NAD+ + H2O (R13408, EC 1.14.13.253). Catalysed by 3-demethoxyubiquinone 3-hydroxylase (NADH): TBLA0A02760 (TBLA_0A02760).
9) 2-Polyprenyl-3-methyl-5-hydroxy-6-methoxy-1,4-benzoquinone <=> Ubiquinone. 2-Polyprenyl-3-methyl-5-hydroxy-6-methoxy-1,4-benzoquinone + S-Adenosyl-L-methionine <=> Ubiquinone + S-Adenosyl-L-homocysteine (R08781, EC 2.1.1.64). Catalysed by polyprenyldihydroxybenzoate methyltransferase / 3-demethylubiquinol 3-O-methyltransferase: TBLA0B02330.

Further reactions
5-Methoxy-2-methyl-3-(all-trans-polyprenyl)benzene-1,4-diol => 3-Demethylubiquinol. 5-Methoxy-2-methyl-3-(all-trans-polyprenyl)benzene-1,4-diol + Reduced acceptor + Oxygen <=> 3-Demethylubiquinol + Acceptor + H2O (R12067, EC 1.14.99.60). Catalysed by 3-demethoxyubiquinol 3-hydroxylase: TBLA0A02760.
Phylloquinone => Phylloquinol. Phylloquinone + NADH + H+ <=> Phylloquinol + NAD+ (R03816, EC 1.6.5.2). Catalysed by NAD(P)H dehydrogenase (quinone): TBLA0F04280 (TBLA_0F04280); NAD(P)H dehydrogenase (quinone): TBLA0C00700 (TBLA_0C00700), TBLA0G03100 (TBLA_0G03100).
Links 2-Polyprenyl-3-methyl-6-methoxy-1,4-benzoquinone and 2-Polyprenyl-3-methyl-5-hydroxy-6-methoxy-1,4-benzoquinone. 2-Polyprenyl-3-methyl-6-methoxy-1,4-benzoquinone + Reduced acceptor + Oxygen <=> 2-Polyprenyl-3-methyl-5-hydroxy-6-methoxy-1,4-benzoquinone + Acceptor + H2O (R08775, EC 1.14.13.-). Catalysed by 3-demethoxyubiquinol 3-hydroxylase: TBLA0A02760.
Menaquinone => Menaquinol. Menaquinone + H+ + NADH <=> Menaquinol + NAD+ (R02964, EC 1.6.5.2). Catalysed by NAD(P)H dehydrogenase (quinone): TBLA0F04280; NAD(P)H dehydrogenase (quinone): TBLA0C00700, TBLA0G03100.
2-Hexaprenyl-3-methyl-5-hydroxy-6-methoxy-1,4-benzoquinone => Ubiquinone. 2-Hexaprenyl-3-methyl-5-hydroxy-6-methoxy-1,4-benzoquinone + S-Adenosyl-L-methionine <=> Ubiquinone-6 + S-Adenosyl-L-homocysteine (R02175, EC 2.1.1.64). Catalysed by polyprenyldihydroxybenzoate methyltransferase / 3-demethylubiquinol 3-O-methyltransferase: TBLA0B02330.
S-Adenosyl-L-methionine + 3-Demethylubiquinone-9 <=> S-Adenosyl-L-homocysteine + Ubiquinone-9 (R07235, EC 2.1.1.64). Catalysed by polyprenyldihydroxybenzoate methyltransferase / 3-demethylubiquinol 3-O-methyltransferase: TBLA0B02330.
2-Polyprenyl-6-methoxyphenol + Oxygen <=> 2-Polyprenyl-6-methoxy-1,4-benzoquinone + H2O (R08773, EC 1.14.13.-). Catalysed by 4-hydroxy-3-polyprenylbenzoate 5-hydroxylase / 2-methoxy-6-polyprenylphenol 4-hydroxylase: TBLA0A05650.
2-Polyprenyl-6-methoxy-1,4-benzoquinone + S-Adenosyl-L-methionine <=> 2-Polyprenyl-3-methyl-6-methoxy-1,4-benzoquinone + S-Adenosyl-L-homocysteine (R08774). Catalysed by 2-methoxy-6-polyprenyl-1,4-benzoquinol methylase: TBLA0D03210.

Name of this pathway: Ubiquinone and other terpenoid-quinone biosynthesis - Henningerozyma blattae
KEGG pathway tbl00130
Class: Metabolism > Metabolism of cofactors and vitamins

Modules complete in this genome
Ubiquinone biosynthesis, eukaryotes, 4-hydroxybenzoate + polyprenyl-PP => ubiquinone (M00128)
